Fatty acid beta-oxidation in Thinocorus orbignyianus

Class: Lipid metabolism. Proteins placed by automatic annotation (unreviewed entries).

Member: carnitine O-palmitoyltransferase (EC 2.3.1.21). Genes: Cpt1a (THIORB_R04785, A0A7L1XG92)
  (R)-carnitine + hexadecanoyl-CoA = O-hexadecanoyl-(R)-carnitine + CoA [RHEA:12661]
Member: carnitine O-palmitoyltransferase (EC 2.3.1.21); carnitine O-octanoyltransferase (EC 2.3.1.137). Genes: Cpt2 (THIORB_R01989, A0A7L1XYL0)
  (R)-carnitine + hexadecanoyl-CoA = O-hexadecanoyl-(R)-carnitine + CoA [RHEA:12661]
  octanoyl-CoA + (R)-carnitine = O-octanoyl-(R)-carnitine + CoA [RHEA:17177]
  4,8-dimethylnonanoyl-CoA + (R)-carnitine = O-4,8-dimethylnonanoyl-(R)-carnitine + CoA [RHEA:44860]
  eicosanoyl-CoA + (R)-carnitine = O-eicosanoyl-(R)-carnitine + CoA [RHEA:44844]
  (5Z)-tetradecenoyl-CoA + (R)-carnitine = O-(5Z)-tetradecenoyl-(R)-carnitine + CoA [RHEA:44852]
  (R)-carnitine + (9Z)-octadecenoyl-CoA = O-(9Z)-octadecenoyl-(R)-carnitine + CoA [RHEA:44856]
  tetradecanoyl-CoA + (R)-carnitine = O-tetradecanoyl-(R)-carnitine + CoA [RHEA:44832]
  decanoyl-CoA + (R)-carnitine = O-decanoyl-(R)-carnitine + CoA [RHEA:44828]
  (R)-carnitine + octadecanoyl-CoA = O-octadecanoyl-(R)-carnitine + CoA [RHEA:44840]
  dodecanoyl-CoA + (R)-carnitine = O-dodecanoyl-R-carnitine + CoA [RHEA:40279]
  (9Z)-tetradecenoyl-CoA + (R)-carnitine = O-(9Z)-tetradecenoyl-(R)-carnitine + CoA [RHEA:44848]
Member: enoyl-CoA hydratase (EC 4.2.1.17); long-chain-3-hydroxyacyl-CoA dehydrogenase (EC 1.1.1.211). Genes: Hadha (THIORB_R08550, A0A7L1XM34)
  a (3S)-3-hydroxyacyl-CoA = a (2E)-enoyl-CoA + H2O [RHEA:16105]
  a 4-saturated-(3S)-3-hydroxyacyl-CoA = a (3E)-enoyl-CoA + H2O [RHEA:20724]
  (3S)-hydroxyhexadecanoyl-CoA + NAD(+) = 3-oxohexadecanoyl-CoA + NADH + H(+) [RHEA:31159]
  (3S)-hydroxydecanoyl-CoA + NAD(+) = 3-oxodecanoyl-CoA + NADH + H(+) [RHEA:31187]
  (3S)-hydroxyoctanoyl-CoA + NAD(+) = 3-oxooctanoyl-CoA + NADH + H(+) [RHEA:31195]
  (3S)-hydroxyhexadecanoyl-CoA = (2E)-hexadecenoyl-CoA + H2O [RHEA:31163]
  (3S)-3-hydroxydodecanoyl-CoA = (2E)-dodecenoyl-CoA + H2O [RHEA:31075]
  (3S)-3-hydroxydodecanoyl-CoA + NAD(+) = 3-oxododecanoyl-CoA + NADH + H(+) [RHEA:31179]
  (3S)-hydroxytetradecanoyl-CoA + NAD(+) = 3-oxotetradecanoyl-CoA + NADH + H(+) [RHEA:31167]
  (3S)-hydroxyoctanoyl-CoA = (2E)-octenoyl-CoA + H2O [RHEA:31199]
  1'-[1,2-di-(9Z,12Z-octadecadienoyl)-sn-glycero-3-phospho]-3'-[1-(9Z,12Z-octadecadienoyl)-sn-glycero-3-phospho]-glycerol + (9Z,12Z)-octadecadienoyl-CoA = 1',3'-bis-[1,2-di-(9Z,12Z-octadecadienoyl)-sn-glycero-3-phospho]-glycerol + CoA [RHEA:43672]
  a long-chain (3S)-3-hydroxy fatty acyl-CoA + NAD(+) = a long-chain 3-oxo-fatty acyl-CoA + NADH + H(+) [RHEA:52656]
  1'-[1,2-di-(9Z,12Z-octadecadienoyl)-sn-glycero-3-phospho]-3'-[1-(9Z,12Z-octadecadienoyl)-sn-glycero-3-phospho]-glycerol + (9Z)-octadecenoyl-CoA = 1'-[1,2-di-(9Z,12Z-octadecadienoyl)-sn-glycero-3-phospho]-3'-[1-(9Z,12Z-octadecadienoyl)-2-(9Z-octadecenoyl)-sn-glycero-3-phospho]-glycerol + CoA [RHEA:43676]
  1'-[1,2-di-(9Z,12Z-octadecadienoyl)-sn-glycero-3-phospho]-3'-[1-(9Z,12Z-octadecadienoyl)-sn-glycero-3-phospho]-glycerol + hexadecanoyl-CoA = 1'-[1,2-di-(9Z,12Z-octadecadienoyl)-sn-glycero-3-phospho]-3'-[1-(9Z,12Z-octadecadienoyl)-2-hexadecanoyl-sn-glycero-3-phospho]-glycerol + CoA [RHEA:43680]
Member: carnitine O-octanoyltransferase (EC 2.3.1.137). Genes: Crot (THIORB_R05381, A0A7L1X3G6)
  octanoyl-CoA + (R)-carnitine = O-octanoyl-(R)-carnitine + CoA [RHEA:17177]
  4,8-dimethylnonanoyl-CoA + (R)-carnitine = O-4,8-dimethylnonanoyl-(R)-carnitine + CoA [RHEA:44860]
Other members. Genes: Hsd17b4 (THIORB_R04265, A0A7L1XVH6)
